Organism: Cryobacterium roopkundense. Proteins placed by automatic annotation (unreviewed entries).

Sub-pathway: L-isoleucine from 2-oxobutanoate
Step 1 of 4: acetolactate synthase (EC 2.2.1.6). Genes: GY21_07180 (A0A099JGG6), GY21_07185 (A0A099JHK9)
  2 pyruvate + H(+) = (2S)-2-acetolactate + CO2 [RHEA:25249]
Step 2 of 4: ketol-acid reductoisomerase (NADP(+)) (EC 1.1.1.86); ketol-acid reductoisomerase [NAD(P)(+)] (EC 1.1.1.383). Genes: ilvC (GY21_07190, A0A099JH83)
  (2R)-2,3-dihydroxy-3-methylbutanoate + NADP(+) = (2S)-2-acetolactate + NADPH + H(+) [RHEA:22068]
  (2R,3R)-2,3-dihydroxy-3-methylpentanoate + NADP(+) = (S)-2-ethyl-2-hydroxy-3-oxobutanoate + NADPH + H(+) [RHEA:13493]
Step 4 of 4: branched-chain-amino-acid transaminase (EC 2.6.1.42). Genes: GY21_07255 (A0A099JIW9)
  L-isoleucine + 2-oxoglutarate = (S)-3-methyl-2-oxopentanoate + L-glutamate [RHEA:24801]
  L-valine + 2-oxoglutarate = 3-methyl-2-oxobutanoate + L-glutamate [RHEA:24813]
  L-leucine + 2-oxoglutarate = 4-methyl-2-oxopentanoate + L-glutamate [RHEA:18321]

Not placed at a step:
Other members. Genes: GY21_02565 (A0A099JQA9)

Pathway: L-isoleucine biosynthesis (amino-acid biosynthesis) in Cryobacterium roopkundense.
